UDP-alpha-D-glucuronate biosynthesis in Kryptolebias marmoratus

Class: Nucleotide-sugar biosynthesis. Proteins placed by automatic annotation (unreviewed entries).

Sub-pathway: UDP-alpha-D-glucuronate from UDP-alpha-D-glucose
Step 1 of 1: UDP-glucose 6-dehydrogenase (EC 1.1.1.22). Genes: ENSKMAG00000000065.1 (A0A3Q3ED12)
  UDP-alpha-D-glucose + 2 NAD(+) + H2O = UDP-alpha-D-glucuronate + 2 NADH + 3 H(+) [RHEA:23596]
